EMBL GEMs Meiothermus ruber DSM 1279: Transport, Inner Membrane
Organism: Meiothermus ruber DSM 1279
74 reactions and 47 genes.
The model file names no subsystems; reactions are grouped by the subsystem or pathway that their identifiers have in BiGG, VMH, KEGG or MetaCyc, so a group may be only a fragment of its pathway.

1. 1,2 diacylglycerol transport via flipping (periplasm to cytoplasm, n-C14:1)
   1,2-Diacyl-sn-glycerol (ditetradec-7-enoyl, n-C14:1) [periplasm] => 1,2-Diacyl-sn-glycerol (ditetradec-7-enoyl, n-C14:1) [cytosol]

2. 1,2 diacylglycerol transport via flipping (periplasm to cytoplasm, n-C16:1)
   1,2-Diacyl-sn-glycerol (dihexadec-9-enoyl, n-C16:1) [periplasm] => 1,2-Diacyl-sn-glycerol (dihexadec-9-enoyl, n-C16:1) [cytosol]

3. 1,2 diacylglycerol transport via flipping (periplasm to cytoplasm, n-C18:1)
   1,2-Diacyl-sn-glycerol (dioctadec-11-enoyl, n-C18:1) [periplasm] => 1,2-Diacyl-sn-glycerol (dioctadec-11-enoyl, n-C18:1) [cytosol]

4. 2-Acyl-sn-glycero-3-phosphoethanolamine (n-C12:0) transporter via facilitated diffusion (periplasm)
   2-Acyl-sn-glycero-3-phosphoethanolamine (n-C12:0) [periplasm] => 2-Acyl-sn-glycero-3-phosphoethanolamine (n-C12:0) [cytosol]

5. 2-Acyl-sn-glycero-3-phosphoethanolamine (n-C14:0) transporter via facilitated diffusion (periplasm)
   2-Acyl-sn-glycero-3-phosphoethanolamine (n-C14:0) [periplasm] => 2-Acyl-sn-glycero-3-phosphoethanolamine (n-C14:0) [cytosol]

6. 2-Acyl-sn-glycero-3-phosphoethanolamine (n-C14:1) transporter via facilitated diffusion (periplasm)
   2-Acyl-sn-glycero-3-phosphoethanolamine (n-C14:1) [periplasm] => 2-Acyl-sn-glycero-3-phosphoethanolamine (n-C14:1) [cytosol]

7. 2-Acyl-sn-glycero-3-phosphoethanolamine (n-C16:0) transporter via facilitated diffusion (periplasm)
   2-Acyl-sn-glycero-3-phosphoethanolamine (n-C16:0) [periplasm] => 2-Acyl-sn-glycero-3-phosphoethanolamine (n-C16:0) [cytosol]

8. 2-Acyl-sn-glycero-3-phosphoethanolamine (n-C16:1) transporter via facilitated diffusion (periplasm)
   2-Acyl-sn-glycero-3-phosphoethanolamine (n-C16:1) [periplasm] => 2-Acyl-sn-glycero-3-phosphoethanolamine (n-C16:1) [cytosol]

9. 2-Acyl-sn-glycero-3-phosphoethanolamine (n-C18:0) transporter via facilitated diffusion (periplasm)
   2-Acyl-sn-glycero-3-phosphoethanolamine (n-C18:0) [periplasm] => 2-Acyl-sn-glycero-3-phosphoethanolamine (n-C18:0) [cytosol]

10. 2-Acyl-sn-glycero-3-phosphoglycerol (n-C14:0) transporter via facilitated diffusion (periplasm)
   2-Acyl-sn-glycero-3-phosphoglycerol (n-C14:0) [periplasm] => 2-Acyl-sn-glycero-3-phosphoglycerol (n-C14:0) [cytosol]

11. 2-Acyl-sn-glycero-3-phosphoglycerol (n-C14:1) transporter via facilitated diffusion (periplasm)
   2-Acyl-sn-glycero-3-phosphoglycerol (n-C14:1) [periplasm] => 2-Acyl-sn-glycero-3-phosphoglycerol (n-C14:1) [cytosol]

12. 2-Acyl-sn-glycero-3-phosphoglycerol (n-C16:0) transporter via facilitated diffusion (periplasm)
   2-Acyl-sn-glycero-3-phosphoglycerol (n-C16:0) [periplasm] => 2-Acyl-sn-glycero-3-phosphoglycerol (n-C16:0) [cytosol]

13. 2-Acyl-sn-glycero-3-phosphoglycerol (n-C16:1) transporter via facilitated diffusion (periplasm)
   2-Acyl-sn-glycero-3-phosphoglycerol (n-C16:1) [periplasm] => 2-Acyl-sn-glycero-3-phosphoglycerol (n-C16:1) [cytosol]

14. 2-Acyl-sn-glycero-3-phosphoglycerol (n-C18:0) transporter via facilitated diffusion (periplasm)
   2-Acyl-sn-glycero-3-phosphoglycerol (n-C18:0) [periplasm] => 2-Acyl-sn-glycero-3-phosphoglycerol (n-C18:0) [cytosol]

15. 2-Acyl-sn-glycero-3-phosphoglycerol (n-C18:1) transporter via facilitated diffusion (periplasm)
   2-Acyl-sn-glycero-3-phosphoglycerol (n-C18:1) [periplasm] => 2-Acyl-sn-glycero-3-phosphoglycerol (n-C18:1) [cytosol]

16. 4 hydroxyphenylacetate transport in via proton symport periplasm
   H+ [periplasm] + 4-Hydroxyphenylacetate [periplasm] => H+ [cytosol] + 4-Hydroxyphenylacetate [cytosol]
   Genes: WP_013013927.1

17. 5-Dehydro-D-gluconate transport via proton symport, reversible (periplasm)
   5-Dehydro-D-gluconate [periplasm] + H+ [periplasm] <=> 5-Dehydro-D-gluconate [cytosol] + H+ [cytosol]

18. Acetate reversible transport via proton symport (periplasm)
   Acetate [periplasm] + H+ [periplasm] <=> Acetate [cytosol] + H+ [cytosol]
   Genes: WP_013013579.1

19. Na+/Acetate symport (periplasm)
   Acetate [periplasm] + Sodium [periplasm] <=> Acetate [cytosol] + Sodium [cytosol]
   Genes: WP_013013579.1

20. D-alanyl-D-alanine (DalaDala) transport via ABC system (periplasm)
   ATP [cytosol] + H2O [cytosol] + D-Alanyl-D-alanine [periplasm] => ADP [cytosol] + D-Alanyl-D-alanine [cytosol] + H+ [cytosol] + Phosphate [cytosol]

21. L-arginine transport via ABC system (periplasm), EC 3.6.3.21
   ATP [cytosol] + H2O [cytosol] + L-Arginine [periplasm] => ADP [cytosol] + L-Arginine [cytosol] + H+ [cytosol] + Phosphate [cytosol]
   Genes: WP_013013328.1 and WP_013014836.1

22. Butyrate transport via proton symport, reversible (periplasm)
   Butyrate (n-C4:0) [periplasm] + H+ [periplasm] <=> Butyrate (n-C4:0) [cytosol] + H+ [cytosol]
   Genes: WP_013013579.1

23. Butyrate transport via sodium symport (periplasm)
   Butyrate (n-C4:0) [periplasm] + Sodium [periplasm] => Butyrate (n-C4:0) [cytosol] + Sodium [cytosol]
   Genes: WP_013013579.1

24. Copper transport via ABC system (periplasm), EC 3.6.3.4
   ATP [cytosol] + H2O [cytosol] + Cu2+ [periplasm] => ADP [cytosol] + Cu2+ [cytosol] + H+ [cytosol] + Phosphate [cytosol]
   Genes: WP_013013734.1 and WP_013013859.1 and WP_013013860.1

25. L-cysteine export via facilitated transport
   L-Cysteine [cytosol] => L-Cysteine [periplasm]
   Genes: WP_013012310.1

26. D-alanine transport in via proton symport (periplasm)
   D-Alanine [periplasm] + H+ [periplasm] => D-Alanine [cytosol] + H+ [cytosol]

27. M-diaminopimelic acid ABC transport (periplasm)
   ATP [cytosol] + H2O [cytosol] + Meso-2,6-Diaminoheptanedioate [periplasm] => Meso-2,6-Diaminoheptanedioate [cytosol] + ADP [cytosol] + H+ [cytosol] + Phosphate [cytosol]

28. D-arabinose transport via proton antiport (periplasm)
   H+ [periplasm] + D Arabinose [cytosol] => H+ [cytosol] + D Arabinose [periplasm]
   Genes: WP_013014805.1

29. Iron (II) transport via ABC system (GTP) (periplasm)
   GTP [cytosol] + H2O [cytosol] + Fe2+ [periplasm] => Fe2+ [cytosol] + GDP [cytosol] + H+ [cytosol] + Phosphate [cytosol]
   Genes: WP_013014477.1

30. Iron (III) transport via ABC system (GTP) (periplasm)
   GTP [cytosol] + H2O [cytosol] + Fe3+ [periplasm] => Fe3+ [cytosol] + GDP [cytosol] + H+ [cytosol] + Phosphate [cytosol]
   Genes: WP_013014477.1

31. Enterochelin transport (secretion)
   Enterochelin [cytosol] + H+ [periplasm] => H+ [cytosol] + Enterochelin [periplasm]
   Genes: WP_013014641.1

32. L-galactonate transport via proton symport (periplasm)
   L-Galactonate [periplasm] + H+ [periplasm] => L-Galactonate [cytosol] + H+ [cytosol]
   Genes: WP_013014566.1

33. D-glucose transport via ABC system (periplasm), EC 3.6.3.17
   ATP [cytosol] + H2O [cytosol] + D-Glucose [periplasm] => ADP [cytosol] + D-Glucose [cytosol] + H+ [cytosol] + Phosphate [cytosol]
   Genes: WP_013012465.1 and WP_013012466.1 and WP_013012467.1 and WP_013014615.1

34. H2O transport via diffusion (periplasm)
   H2O [periplasm] <=> H2O [cytosol]
   Genes: none (spontaneous)

35. 3-hydroxycinnamic acid transport via proton symport, reversible (periplasm)
   3-hydroxycinnamic acid [periplasm] + H+ [periplasm] <=> 3-hydroxycinnamic acid [cytosol] + H+ [cytosol]
   Genes: WP_013015207.1

36. L-isoleucine transport via ABC system (periplasm)
   ATP [cytosol] + H2O [cytosol] + L-Isoleucine [periplasm] => ADP [cytosol] + H+ [cytosol] + L-Isoleucine [cytosol] + Phosphate [cytosol]
   Genes: (WP_013012436.1 and WP_013013609.1 and WP_013014374.1 and WP_013014901.1 and WP_013014902.1) or (WP_013013942.1 and WP_013014899.1 and WP_013014900.1 and WP_013014901.1 and WP_013014936.1)

37. L-isoleucine reversible transport via proton symport (periplasm)
   H+ [periplasm] + L-Isoleucine [periplasm] <=> H+ [cytosol] + L-Isoleucine [cytosol]

38. L-leucine transport via ABC system (periplasm)
   ATP [cytosol] + H2O [cytosol] + L-Leucine [periplasm] => ADP [cytosol] + H+ [cytosol] + L-Leucine [cytosol] + Phosphate [cytosol]
   Genes: (WP_013013942.1 and WP_013014899.1 and WP_013014900.1 and WP_013014901.1) or (WP_013012436.1 and WP_013013609.1 and WP_013014374.1 and WP_013014901.1 and WP_013014902.1) or (WP_013013942.1 and WP_013014899.1 and WP_013014900.1 and WP_013014901.1 and WP_013014936.1) or (WP_013013942.1 and WP_013014899.1 and WP_013014900.1 and WP_013014901.1 and WP_036199650.1)

39. Phosphatidate transport via ABC system (n-C14:1, periplasm)
   ATP [cytosol] + H2O [cytosol] + 1,2-ditetradec-7-enoyl-sn-glycerol 3-phosphate [cytosol] => ADP [cytosol] + H+ [cytosol] + Phosphate [cytosol] + 1,2-ditetradec-7-enoyl-sn-glycerol 3-phosphate [periplasm]
   Genes: WP_013012636.1 or WP_013012890.1 or WP_013013085.1 or WP_013015007.1

40. Phosphatidate transport via ABC system (n-C16:1, periplasm)
   ATP [cytosol] + H2O [cytosol] + 1,2-dihexadec-9-enoyl-sn-glycerol 3-phosphate [cytosol] => ADP [cytosol] + H+ [cytosol] + Phosphate [cytosol] + 1,2-dihexadec-9-enoyl-sn-glycerol 3-phosphate [periplasm]
   Genes: WP_013012636.1 or WP_013012890.1 or WP_013013085.1 or WP_013015007.1

41. Phosphatidate transport via ABC system (n-C18:1, periplasm)
   ATP [cytosol] + H2O [cytosol] + 1,2-dioctadec-11-enoyl-sn-glycerol 3-phosphate [cytosol] => ADP [cytosol] + H+ [cytosol] + Phosphate [cytosol] + 1,2-dioctadec-11-enoyl-sn-glycerol 3-phosphate [periplasm]
   Genes: WP_013012636.1 or WP_013012890.1 or WP_013013085.1 or WP_013015007.1

42. Phenylacetic acid transport via sodium symport MSF
   Sodium [periplasm] + Phenylacetic acid [periplasm] <=> Sodium [cytosol] + Phenylacetic acid [cytosol]

43. Phosphatidylethanolamine transport via ABC system (n-C12:0, periplasm)
   ATP [cytosol] + H2O [cytosol] + Phosphatidylethanolamine (didodecanoyl, n-C12:0) [cytosol] => ADP [cytosol] + H+ [cytosol] + Phosphate [cytosol] + Phosphatidylethanolamine (didodecanoyl, n-C12:0) [periplasm]
   Genes: WP_013012636.1 or WP_013012890.1 or WP_013013085.1 or WP_013015007.1

44. Phosphatidylethanolamine transport via ABC system (n-C14:0, periplasm)
   ATP [cytosol] + H2O [cytosol] + Phosphatidylethanolamine (ditetradecanoyl, n-C14:0) [cytosol] => ADP [cytosol] + H+ [cytosol] + Phosphate [cytosol] + Phosphatidylethanolamine (ditetradecanoyl, n-C14:0) [periplasm]
   Genes: WP_013012636.1 or WP_013012890.1 or WP_013013085.1 or WP_013015007.1

45. Phosphatidylethanolamine transport via ABC system (n-C14:1, periplasm)
   ATP [cytosol] + H2O [cytosol] + Phosphatidylethanolamine (ditetradec-7-enoyl, n-C14:1) [cytosol] => ADP [cytosol] + H+ [cytosol] + Phosphate [cytosol] + Phosphatidylethanolamine (ditetradec-7-enoyl, n-C14:1) [periplasm]
   Genes: WP_013012636.1 or WP_013012890.1 or WP_013013085.1 or WP_013015007.1

46. Phosphatidylethanolamine transport via ABC system (n-C16:0, periplasm)
   ATP [cytosol] + H2O [cytosol] + Phosphatidylethanolamine (dihexadecanoyl, n-C16:0) [cytosol] => ADP [cytosol] + H+ [cytosol] + Phosphate [cytosol] + Phosphatidylethanolamine (dihexadecanoyl, n-C16:0) [periplasm]
   Genes: WP_013012636.1 or WP_013012890.1 or WP_013013085.1 or WP_013015007.1

47. Phosphatidylethanolamine transport via ABC system (n-C16:1, periplasm)
   ATP [cytosol] + H2O [cytosol] + Phosphatidylethanolamine (dihexadec-9enoyl, n-C16:1) [cytosol] => ADP [cytosol] + H+ [cytosol] + Phosphate [cytosol] + Phosphatidylethanolamine (dihexadec-9enoyl, n-C16:1) [periplasm]
   Genes: WP_013012636.1 or WP_013012890.1 or WP_013013085.1 or WP_013015007.1

48. Phosphatidylethanolamine transport via ABC system (n-C18:0, periplasm)
   ATP [cytosol] + H2O [cytosol] + Phosphatidylethanolamine (dioctadecanoyl, n-C18:0) [cytosol] => ADP [cytosol] + H+ [cytosol] + Phosphate [cytosol] + Phosphatidylethanolamine (dioctadecanoyl, n-C18:0) [periplasm]
   Genes: WP_013012636.1 or WP_013012890.1 or WP_013013085.1 or WP_013015007.1

49. Phosphatidylglycerol transport via ABC system (n-C14:0, periplasm)
   ATP [cytosol] + H2O [cytosol] + Phosphatidylglycerol (ditetradecanoyl, n-C14:0) [cytosol] => ADP [cytosol] + H+ [cytosol] + Phosphate [cytosol] + Phosphatidylglycerol (ditetradecanoyl, n-C14:0) [periplasm]
   Genes: WP_013012636.1 or WP_013012890.1 or WP_013013085.1 or WP_013015007.1

50. Phosphatidylglycerol transport via ABC system (n-C14:1, periplasm)
   ATP [cytosol] + H2O [cytosol] + Phosphatidylglycerol (ditetradec-7-enoyl, n-C14:1) [cytosol] => ADP [cytosol] + H+ [cytosol] + Phosphate [cytosol] + Phosphatidylglycerol (ditetradec-7-enoyl, n-C14:1) [periplasm]
   Genes: WP_013012636.1 or WP_013012890.1 or WP_013013085.1 or WP_013015007.1

51. Phosphatidylglycerol transport via ABC system (n-C16:0, periplasm)
   ATP [cytosol] + H2O [cytosol] + Phosphatidylglycerol (dihexadecanoyl, n-C16:0) [cytosol] => ADP [cytosol] + H+ [cytosol] + Phosphate [cytosol] + Phosphatidylglycerol (dihexadecanoyl, n-C16:0) [periplasm]
   Genes: WP_013012636.1 or WP_013012890.1 or WP_013013085.1 or WP_013015007.1

52. Phosphatidylglycerol transport via ABC system (n-C16:1, periplasm)
   ATP [cytosol] + H2O [cytosol] + Phosphatidylglycerol (dihexadec-9-enoyl, n-C16:1) [cytosol] => ADP [cytosol] + H+ [cytosol] + Phosphate [cytosol] + Phosphatidylglycerol (dihexadec-9-enoyl, n-C16:1) [periplasm]
   Genes: WP_013012636.1 or WP_013012890.1 or WP_013013085.1 or WP_013015007.1

53. Phosphatidylglycerol transport via ABC system (n-C18:0, periplasm)
   ATP [cytosol] + H2O [cytosol] + Phosphatidylglycerol (dioctadecanoyl, n-C18:0) [cytosol] => ADP [cytosol] + H+ [cytosol] + Phosphate [cytosol] + Phosphatidylglycerol (dioctadecanoyl, n-C18:0) [periplasm]
   Genes: WP_013012636.1 or WP_013012890.1 or WP_013013085.1 or WP_013015007.1

54. Phosphatidylglycerol transport via ABC system (n-C18:1, periplasm)
   ATP [cytosol] + H2O [cytosol] + Phosphatidylglycerol (dioctadec-11-enoyl, n-C18:1) [cytosol] => ADP [cytosol] + H+ [cytosol] + Phosphate [cytosol] + Phosphatidylglycerol (dioctadec-11-enoyl, n-C18:1) [periplasm]
   Genes: WP_013012636.1 or WP_013012890.1 or WP_013013085.1 or WP_013015007.1

55. Phosphatidylglycerophosphate transport via ABC system (n-C16:0, periplasm)
   ATP [cytosol] + H2O [cytosol] + Phosphatidylglycerophosphate (dihexadecanoyl, n-C16:0) [cytosol] => ADP [cytosol] + H+ [cytosol] + Phosphate [cytosol] + Phosphatidylglycerophosphate (dihexadecanoyl, n-C16:0) [periplasm]
   Genes: WP_013012636.1 or WP_013012890.1 or WP_013013085.1 or WP_013015007.1

56. Phosphatidylglycerophosphate transport via ABC system (n-C16:1, periplasm)
   ATP [cytosol] + H2O [cytosol] + Phosphatidylglycerophosphate (dihexadec-9-enoyl, n-C16:1) [cytosol] => ADP [cytosol] + H+ [cytosol] + Phosphate [cytosol] + Phosphatidylglycerophosphate (dihexadec-9-enoyl, n-C16:1) [periplasm]
   Genes: WP_013012636.1 or WP_013012890.1 or WP_013013085.1 or WP_013015007.1

57. Phosphatidylglycerophosphate transport via ABC system (n-C18:0, periplasm)
   ATP [cytosol] + H2O [cytosol] + Phosphatidylglycerophosphate (dioctadecanoyl, n-C18:0) [cytosol] => ADP [cytosol] + H+ [cytosol] + Phosphate [cytosol] + Phosphatidylglycerophosphate (dioctadecanoyl, n-C18:0) [periplasm]
   Genes: WP_013012636.1 or WP_013012890.1 or WP_013013085.1 or WP_013015007.1

58. Phosphatidylglycerophosphate transport via ABC system (n-C18:1, periplasm)
   ATP [cytosol] + H2O [cytosol] + Phosphatidylglycerophosphate (dioctadec-11-enoyl, n-C18:1) [cytosol] => ADP [cytosol] + H+ [cytosol] + Phosphate [cytosol] + Phosphatidylglycerophosphate (dioctadec-11-enoyl, n-C18:1) [periplasm]
   Genes: WP_013012636.1 or WP_013012890.1 or WP_013013085.1 or WP_013015007.1

59. H+/Propionate symporter (periplasm)
   H+ [periplasm] + Propionate (n-C3:0) [periplasm] => H+ [cytosol] + Propionate (n-C3:0) [cytosol]
   Genes: WP_013013579.1

60. Na+/Propionate symporter (periplasm)
   Sodium [periplasm] + Propionate (n-C3:0) [periplasm] => Sodium [cytosol] + Propionate (n-C3:0) [cytosol]
   Genes: WP_013013579.1

61. Putrescine transport via ABC system (periplasm), EC 3.6.3.31
   ATP [cytosol] + H2O [cytosol] + Putrescine [periplasm] => ADP [cytosol] + H+ [cytosol] + Phosphate [cytosol] + Putrescine [cytosol]
   Genes: WP_013014177.1 or (WP_013012447.1 and WP_013012449.1 and WP_013012450.1 and WP_015586254.1) or (WP_013015163.1 and WP_013015164.1 and WP_013015165.1 and WP_081439955.1)

62. Pyruvate reversible transport via proton symport (periplasm)
   H+ [periplasm] + Pyruvate [periplasm] <=> H+ [cytosol] + Pyruvate [cytosol]
   Genes: WP_013013579.1

63. Pyruvate transport via sodium symport
   Sodium [periplasm] + Pyruvate [periplasm] => Sodium [cytosol] + Pyruvate [cytosol]
   Genes: WP_013013579.1

64. L-threonine transport via ABC system (periplasm)
   ATP [cytosol] + H2O [cytosol] + L-Threonine [periplasm] => ADP [cytosol] + H+ [cytosol] + Phosphate [cytosol] + L-Threonine [cytosol]
   Genes: WP_013013942.1 and WP_013014899.1 and WP_013014900.1 and WP_013014901.1 and WP_013014936.1

65. L-threonine reversible transport via proton symport (periplasm)
   H+ [periplasm] + L-Threonine [periplasm] <=> H+ [cytosol] + L-Threonine [cytosol]

66. L-valine transport via ABC system (periplasm)
   ATP [cytosol] + H2O [cytosol] + L-Valine [periplasm] => ADP [cytosol] + H+ [cytosol] + Phosphate [cytosol] + L-Valine [cytosol]
   Genes: (WP_013012436.1 and WP_013013609.1 and WP_013014374.1 and WP_013014901.1 and WP_013014902.1) or (WP_013013942.1 and WP_013014899.1 and WP_013014900.1 and WP_013014901.1 and WP_013014936.1)

67. Glutathione export via ABC system (cytoplasm to periplasm)
   ATP [cytosol] + Reduced glutathione [cytosol] + H2O [cytosol] => ADP [cytosol] + H+ [cytosol] + Phosphate [cytosol] + Reduced glutathione [periplasm]
   Genes: WP_013012636.1

68. Reduced glutathione via ABC system (periplasm)
   ATP [cytosol] + H2O [cytosol] + Reduced glutathione [periplasm] => ADP [cytosol] + Reduced glutathione [cytosol] + H+ [cytosol] + Phosphate [cytosol]
   Genes: WP_013013707.1 and WP_013013708.1 and WP_013013709.1 and WP_013014674.1

69. Indole transport via proton symport, irreversible (periplasm)
   H+ [cytosol] + Indole [cytosol] => H+ [periplasm] + Indole [periplasm]
   Genes: WP_013015215.1

70. Indole transport via proton symport, reversible (periplasm)
   H+ [periplasm] + Indole [periplasm] <=> H+ [cytosol] + Indole [cytosol]

71. L-lysine transport via ABC system (periplasm), EC 3.6.3.21
   ATP [cytosol] + H2O [cytosol] + L-Lysine [periplasm] => ADP [cytosol] + H+ [cytosol] + L-Lysine [cytosol] + Phosphate [cytosol]
   Genes: WP_013013328.1 and WP_013014836.1

72. L-lysine transport out via proton antiport (cytoplasm to periplasm)
   L-Lysine [cytosol] + H+ [periplasm] => H+ [cytosol] + L-Lysine [periplasm]
   Genes: WP_013014142.1

73. Spermidine transport via ABC system (periplasm), EC 3.6.3.31
   ATP [cytosol] + H2O [cytosol] + Spermidine [periplasm] => ADP [cytosol] + H+ [cytosol] + Phosphate [cytosol] + Spermidine [cytosol]
   Genes: (WP_013012447.1 and WP_013012449.1 and WP_013012450.1 and WP_015586254.1) or (WP_013015163.1 and WP_013015164.1 and WP_013015165.1 and WP_081439955.1)

74. Spermidine transport out via proton antiport (periplasm)
   Spermidine [cytosol] + H+ [periplasm] => H+ [cytosol] + Spermidine [periplasm]
   Genes: WP_013013091.1